A KEGG organism pathway
Organism: Mustela nigripes (black-footed ferret) (Eukaryotes > Animals > Mammals > Carnivora)
Projected from a reference pathway through KEGG orthologs, so not all of it need apply to this organism.

Genes:
- WNT3 (132003761): wingless-type MMTV integration site family, member 3 [K00312]
- WNT3A (132027458): wingless-type MMTV integration site family, member 3 [K00312]
- HMOX1 (132019277): heme oxygenase 1 [K00510; EC 1.14.14.18]
- DNMT1 (132010961): DNA (cytosine-5)-methyltransferase 1 isoform X1 [K00558; EC 2.1.1.37]
- PIK3CD (132001008): phosphatidylinositol 4,5-bisphosphate 3-kinase catalytic subunit delta isoform isoform X1 [K00922; EC 2.7.1.153]
- PIK3CB (132010495): LOW QUALITY PROTEIN: phosphatidylinositol 4,5-bisphosphate 3-kinase catalytic subunit beta isoform [K00922; EC 2.7.1.153]
- PIK3CA (132012033): phosphatidylinositol 4,5-bisphosphate 3-kinase catalytic subunit alpha isoform [K00922; EC 2.7.1.153]
- PTEN (132016218): phosphatidylinositol 3,4,5-trisphosphate 3-phosphatase and dual-specificity protein phosphatase PTEN [K01110; EC 3.1.3.16, 3.1.3.48, 3.1.3.67]
- PLCG1 (132021927): 1-phosphatidylinositol 4,5-bisphosphate phosphodiesterase gamma-1 isoform X1 [K01116; EC 3.1.4.11]
- PLAU (132016523): urokinase-type plasminogen activator [K01348; EC 3.4.21.73]
- MMP9 (132021985): matrix metalloproteinase-9 isoform X1 [K01403; EC 3.4.24.35]
- GLS (132013399): glutaminase kidney isoform, mitochondrial isoform X1 [K01425; EC 3.5.1.2]
- GLS2 (132019807): glutaminase liver isoform, mitochondrial isoform X1 [K01425; EC 3.5.1.2]
- APC2 (132010709): adenomatous polyposis coli protein 2 isoform X1 [K02085]
- APC (132028849): adenomatous polyposis coli protein isoform X1 [K02085]
- CDK6 (132015946): cyclin-dependent kinase 6 [K02091; EC 2.7.11.22]
- BCL2 (132023669): apoptosis regulator Bcl-2 isoform X1 [K02161]
- CASP3 (132006389): caspase-3 [K02187; EC 3.4.22.56]
- FZD3 (132013527): frizzled-3 isoform X1 [K02329]
- MCL1 (132001445): induced myeloid leukemia cell differentiation protein Mcl-1 [K02539]
- NFKB1 (132001757): nuclear factor NF-kappa-B p105 subunit isoform X1 [K02580]
- NOTCH1 (132024235): Notch 1 [K02599]
- PIK3R3 (132000809): phosphatidylinositol 3-kinase regulatory subunit gamma isoform X1 [K02649]
- PIK3R2 (132011173): phosphatidylinositol 3-kinase regulatory subunit beta [K02649]
- PIK3R1 (132028693): phosphatidylinositol 3-kinase regulatory subunit alpha isoform X1 [K02649]
- PRKCA (132003742): protein kinase C alpha type [K02677; EC 2.7.11.13]
- HRAS (132016391): GTPase HRas isoform X1 [K02833]
- 132027717: LOW QUALITY PROTEIN: ras protein let-60-like [K02833]
- SOS2 (131999927): son of sevenless homolog 2 isoform X1 [K03099]
- SOS1 (132021307): son of sevenless homolog 1 isoform X1 [K03099]
- PDGFA (132026405): platelet-derived growth factor subunit A isoform X1 [K04359]
- EGFR (132016105): epidermal growth factor receptor [K04361; EC 2.7.10.1]
- PDGFRA (132006175): platelet-derived growth factor receptor alpha [K04363; EC 2.7.10.1]
- GRB2 (132003151): growth factor receptor-bound protein 2 [K04364]
- RAF1 (132011570): RAF proto-oncogene serine/threonine-protein kinase isoform X1 [K04366; EC 2.7.11.1]
- MAP2K1 (131999543): dual specificity mitogen-activated protein kinase kinase 1 [K04368; EC 2.7.12.2]
- MAP2K2 (132010799): dual specificity mitogen-activated protein kinase kinase 2 isoform X1 [K04369; EC 2.7.12.2]
- 132008541: mitogen-activated protein kinase 1-like [K04371; EC 2.7.11.24]
- MAPK1 (132023779): mitogen-activated protein kinase 1 [K04371; EC 2.7.11.24]
- MAPK3 (132026755): mitogen-activated protein kinase 3 [K04371; EC 2.7.11.24]
- MYC (132014301): myc proto-oncogene protein isoform X1 [K04377]
- STMN1 (132001825): stathmin [K04381]
- CRK (132004503): adapter molecule crk isoform X1 [K04438]
- CRKL (132023406): crk-like protein [K04438]
- RPS6KA5 (132000094): ribosomal protein S6 kinase alpha-5 isoform X1 [K04445; EC 2.7.11.1]
- TP53 (132003790): cellular tumor antigen p53 isoform X1 [K04451]
- MAPK7 (132004382): mitogen-activated protein kinase 7 [K04464; EC 2.7.11.24]
- EP300 (132019189): histone acetyltransferase p300 [K04498; EC 2.3.1.48]
- CREBBP (132026956): CREB-binding protein isoform X1 [K04498; EC 2.3.1.48]
- CCND1 (132017399): G1/S-specific cyclin-D1 isoform X1 [K04503]
- RHOA (132011318): transforming protein RhoA [K04513]
- ROCK1 (132023518): rho-associated protein kinase 1 isoform X1 [K04514; EC 2.7.11.39]
- BMPR2 (132013465): bone morphogenetic protein receptor type-2 [K04671; EC 2.7.11.30]
- STAT3 (132004114): signal transducer and activator of transcription 3 [K04692]
- SOCS1 (132026900): suppressor of cytokine signaling 1 [K04694]
- PIM1 (132018099): serine/threonine-protein kinase pim-1 [K04702; EC 2.7.11.1]
- ATM (132028698): serine-protein kinase ATM isoform X1 [K04728; EC 2.7.11.1]
- ERBB2 (132003912): receptor tyrosine-protein kinase erbB-2 [K05083; EC 2.7.10.1]
- ERBB3 (132019789): receptor tyrosine-protein kinase erbB-3 [K05084; EC 2.7.10.1]
- PDGFRB (132028321): platelet-derived growth factor receptor beta isoform X1 [K05089; EC 2.7.10.1]
- FGFR3 (132003670): fibroblast growth factor receptor 3 isoform X1 [K05094; EC 2.7.10.1]
- MET (132015770): hepatocyte growth factor receptor [K05099; EC 2.7.10.1]
- VEGFA (132018637): vascular endothelial growth factor A, long form [K05448]
- EFNA2 (132012576): ephrin-A2 [K05462]
- EFNA1 (132025910): ephrin-A1 [K05462]
- EFNA4 (132025912): ephrin-A4 isoform X1 [K05462]
- EFNA3 (132025913): ephrin-A3 isoform X1 [K05462]
- EFNA5 (132028830): ephrin-A5 isoform X1 [K05462]
- ABCB1 (132015975): ATP-dependent translocase ABCB1 isoform X1 [K05658; EC 7.6.2.2]
- ABCC1 (132026874): multidrug resistance-associated protein 1 [K05665; EC 7.6.2.3]
- PAK4 (132004757): serine/threonine-protein kinase PAK 4 [K05734; EC 2.7.11.1]
- RDX (132028605): radixin [K05762]
- PLCG2 (132005665): 1-phosphatidylinositol 4,5-bisphosphate phosphodiesterase gamma-2 [K05859; EC 3.1.4.11]
- 132008105: M-phase inducer phosphatase 2 [K05866; EC 3.1.3.48]
- 132021760: M-phase inducer phosphatase 2 [K05866; EC 3.1.3.48]
- CDC25C (132028550): M-phase inducer phosphatase 3 isoform X1 [K05867; EC 3.1.3.48]
- HDAC1 (132002003): histone deacetylase 1 [K06067; EC 3.5.1.98]
- HDAC2 (132018376): histone deacetylase 2 [K06067; EC 3.5.1.98]
- TNXB (132017830): LOW QUALITY PROTEIN: tenascin-X [K06252]
- TNC (132024473): tenascin isoform X1 [K06252]
- TNR (132025491): tenascin-R [K06252]
- TNN (132026107): tenascin-N [K06252]
- CD44 (132021434): CD44 antigen isoform X1 [K06256]
- SHC1 (132025921): SHC-transforming protein 1 isoform X1 [K06279]
- ITGA5 (132019757): integrin alpha-5 isoform X1 [K06484]
- ITGB3 (132004398): integrin beta-3 [K06493]
- ABL1 (132024324): tyrosine-protein kinase ABL1 isoform X1 [K06619; EC 2.7.10.2]
- E2F3 (132017636): transcription factor E2F3 isoform X1 [K06620]
- CDKN1B (132019499): cyclin-dependent kinase inhibitor 1B [K06624]
- CDKN1A (132018107): cyclin-dependent kinase inhibitor 1 [K06625]
- CCNE1 (132005318): G1/S-specific cyclin-E1 [K06626]
- CCNE2 (132014173): G1/S-specific cyclin-E2 [K06626]
- MDM2 (132019435): E3 ubiquitin-protein ligase Mdm2 isoform X1 [K06643; EC 2.3.2.27]
- CDC25A (132011276): M-phase inducer phosphatase 1 isoform X1 [K06645; EC 3.1.3.48]
- IRS2 (132002951): insulin receptor substrate 2 isoform X1 [K07187]
- MTOR (132001170): serine/threonine-protein kinase mTOR [K07203; EC 2.7.11.1]
- RPTOR (132004086): regulatory-associated protein of mTOR [K07204]
- IKBKB (132006530): inhibitor of nuclear factor kappa-B kinase subunit beta isoform X1 [K07209; EC 2.7.11.10]
- 132021297: cytochrome P450 1B1 [K07410; EC 1.14.14.1]
- 132022040: 1,25-dihydroxyvitamin D(3) 24-hydroxylase, mitochondrial [K07436; EC 1.14.15.16]
- VIM (132020132): vimentin [K07606]
- KRAS (132019561): GTPase KRas isoform X1 [K07827]
- NRAS (132001334): GTPase NRas [K07828]
- 132002077: LOW QUALITY PROTEIN: GTPase NRas-like [K07828]
- MMP16 (132014138): matrix metalloproteinase-16 (membrane-inserted) [K07996; EC 3.4.24.-]
- EZR (132018429): ezrin isoform X1 [K08007]
- DDIT4 (132015241): DNA damage-inducible transcript 4 protein [K08270]
- ST14 (132025897): suppressor of tumorigenicity 14 protein [K08670; EC 3.4.21.109]
- HMGA2 (132020574): high mobility group protein HMGI-C isoform X1 [K09283]
- HOXD10 (132013856): homeobox protein Hox-D10 [K09295]
- ZEB1 (132020189): zinc finger E-box-binding homeobox 1 isoform X1 [K09299]
- E2F2 (132001761): transcription factor E2F2 [K09389]
- RASSF1 (132011356): Ras association domain-containing protein 1 [K09850]
- MDM4 (132025646): protein Mdm4 isoform X1 [K10127]
- SERPINB5 (132023975): serpin B5 [K10139]
- CCNG1 (132028390): cyclin G1 [K10145]
- TP63 (132010041): tumor protein 63 isoform X1 [K10149]
- CCND2 (132019951): G1/S-specific cyclin-D2 [K10151]
- TPM1 (131999497): tropomyosin alpha-1 chain isoform X1 [K10373]
- UBE2I (132027061): SUMO-conjugating enzyme UBC9 [K10577]
- BRCA1 (132003500): breast cancer type 1 susceptibility protein isoform X1 [K10605; EC 2.3.2.27]
- HDAC5 (132003950): histone deacetylase 5 isoform X1 [K11406; EC 3.5.1.98]
- HDAC4 (132013700): histone deacetylase 4 isoform X1 [K11406; EC 3.5.1.98]
- SIRT1 (132016307): NAD-dependent protein deacetylase sirtuin-1 isoform X1 [K11411; EC 2.3.1.286]
- EZH2 (132015600): histone-lysine N-methyltransferase EZH2 isoform X1 [K11430; EC 2.1.1.356]
- BMI1 (132020104): polycomb complex protein BMI-1 [K11459]
- DICER1 (132000232): endoribonuclease Dicer [K11592; EC 3.1.26.-]
- PTGS2 (132025471): prostaglandin G/H synthase 2 [K11987; EC 1.14.99.1]
- TRIM71 (132010458): E3 ubiquitin-protein ligase TRIM71 [K12035; EC 2.3.2.27]
- MARCKS (132018375): myristoylated alanine-rich C-kinase substrate [K12561]
- HNRNPK (132024772): heterogeneous nuclear ribonucleoprotein K [K12886]
- 132028491: heterogeneous nuclear ribonucleoprotein K [K12886]
- TGFB2 (132025704): transforming growth factor beta-2 proprotein isoform X1 [K13376]
- SLC7A1 (132002984): solute carrier family 7 (cationic amino acid transporter), member 1 [K13863]
- BAK1 (132017889): bcl-2 homologous antagonist/killer isoform X1 [K14021]
- SLC45A3 (132025667): solute carrier family 45, member 3 [K15379]
- IRS1 (132013605): insulin receptor substrate 1 [K16172]
- BCL2L11 (132021346): bcl-2-like protein 11 isoform X1 [K16341]
- THBS1 (131999619): thrombospondin-1 [K16857]
- PDCD4 (132016776): programmed cell death protein 4 [K16865]
- TIMP3 (132019281): metalloproteinase inhibitor 3 [K16866]
- SPRY2 (132002579): protein sprouty homolog 2 [K17383]
- PDGFB (132019214): platelet-derived growth factor subunit B isoform X1 [K17386]
- KIF23 (131999203): kinesin-like protein KIF23 isoform X1 [K17387]
- CDCA5 (132019146): sororin [K17390]
- IGF2BP1 (132003343): insulin-like growth factor 2 mRNA-binding protein 1 [K17391]
- DNMT3A (132021189): DNA (cytosine-5)-methyltransferase 3A isoform X1 [K17398; EC 2.1.1.37]
- ZFPM2 (132014231): zinc finger protein ZFPM2 isoform X1 [K17442]
- SHC4 (131999737): SHC-transforming protein 4 [K17449]
- E2F1 (132021842): transcription factor E2F1 [K17454]
- BMF (131999623): Bcl-2-modifying factor [K17460]
- RECK (132024606): reversion-inducing-cysteine-rich protein with kazal motifs [K17461]
- PRKCE (132021606): protein kinase C epsilon type isoform X1 [K18050; EC 2.7.11.13]
- PRKCB (132026832): protein kinase C beta type isoform X1 [K19662; EC 2.7.11.13]
- PRKCG (132004993): protein kinase C gamma type [K19663; EC 2.7.11.13]
- NOTCH2 (132002121): Notch 2 [K20994]
- NOTCH3 (132011106): Notch 3 [K20995]
- NOTCH4 (132017842): Notch 4 [K20996]
- FSCN1 (132026464): fascin [K23551]
- ZEB2 (132013905): zinc finger E-box-binding homeobox 2 isoform X1 [K23560]
- SOX4 (132017639): transcription factor SOX-4 [K23581]
- FOXP1 (132011493): forkhead box protein P1 isoform X1 [K23582]

The pathway described above: MicroRNAs in cancer - Mustela nigripes (black-footed ferret)
KEGG pathway mnp05206
Class: Human Diseases > Cancer: overview
